Organism: Paenactinomyces guangxiensis. Proteins placed by automatic annotation (unreviewed entries).

Sub-pathway: menaquinol from 1,4-dihydroxy-2-naphthoate
Step 2 of 2: demethylmenaquinone methyltransferase (EC 2.1.1.163). Genes: menG (H1191_14995, A0A7W2A9U4)
  a 2-demethylmenaquinol + S-adenosyl-L-methionine = a menaquinol + S-adenosyl-L-homocysteine + H(+) [RHEA:42640]

Not placed at a step:
Member: o-succinylbenzoate synthase (EC 4.2.1.113). Genes: menC (H1191_10215, A0A7W1WRD4)
  (1R,6R)-6-hydroxy-2-succinyl-cyclohexa-2,4-diene-1-carboxylate = 2-succinylbenzoate + H2O [RHEA:10196]
Member: aminodeoxyfutalosine synthase (EC 2.5.1.120). Genes: mqnE (H1191_05435, A0A7W2A835), mqnE (H1191_05430, A0A7W2A8E5)
  3-[(1-carboxyvinyl)-oxy]benzoate + S-adenosyl-L-methionine + H2O = 6-amino-6-deoxyfutalosine + hydrogencarbonate + L-methionine + H(+) [RHEA:33075]
Member: cyclic dehypoxanthinyl futalosine synthase (EC 1.21.98.1). Genes: mqnC (H1191_20030, A0A7W1WUZ2)
  dehypoxanthine futalosine + S-adenosyl-L-methionine = cyclic dehypoxanthinylfutalosinate + 5'-deoxyadenosine + L-methionine + H(+) [RHEA:33083]
Member: chorismate dehydratase (EC 4.2.1.151). Genes: mqnA (H1191_14980, A0A7W2A8G8)
  chorismate = 3-[(1-carboxyvinyl)-oxy]benzoate + H2O [RHEA:40051]

Pathway: menaquinone biosynthesis (quinol/quinone metabolism) in Paenactinomyces guangxiensis.
